Reactions with no subsystem in Borreliella garinii CIP 103362
Subsystem of EMBL GEMs Borreliella garinii CIP 103362, a genome-scale metabolic model of Borreliella garinii CIP 103362. It holds 8 reactions and 5 genes.

1. Oxygen Independent coproporphyrinogen-III oxidase (CPPPGOAN2_1)
   2 S-Adenosyl-L-methionine + Coproporphyrinogen III + 2 NADPH + 2 Ferredoxin (oxidized form 4:2) -> 2 CO2 + 2 5'-Deoxyadenosine + 2 H+ + 2 L-Methionine + 2 NADP+ + Protoporphyrinogen IX + 2 Ferredoxin (reduced form 4:2)  (cytosol)
   Genes: WP_075226329.1

2. Biomass reaction (Growth)
   0.000215957 10-Formyltetrahydrofolate + 0.497466 L-Alanine + 0.000215957 S-Adenosyl-L-methionine + 0.286451 L-Arginine + 0.233442 L-Asparagine + 0.233442 L-Aspartate + 52.4155 ATP + 0.00504062 Calcium + 0.00504062 Chloride + 0.000557809 CoA + 9.68419e-05 Co2+ + 0.129292 CTP + 0.000686609 Cu2+ + 0.0886878 L-Cysteine + 0.0253397 DATP + 0.0261638 DCTP + 0.0261638 DGTP + 0.0253397 DTTP + 0.000215957 FAD + 0.00650293 Fe2+ + 0.00756142 Fe3+ + 0.254849 L-Glutamine + 0.254849 L-Glutamate + 0.59329 Glycine + 0.208303 GTP + 47.0666 H2O + 0.0917461 L-Histidine + 0.281354 L-Isoleucine + 0.189029 Potassium + 0.436303 L-Leucine + 0.332324 L-Lysine + 0.148832 L-Methionine + 0.00840103 Magnesium + 0.000215957 5,10-Methylenetetrahydrofolate + 0.000669178 Mn2+ + 9.68419e-05 Menaquinol 8 + 0.00177318 NAD+ + 0.000432883 NADP+ + 0.179414 L-Phenylalanine + 0.214074 L-Proline + 0.000215957 Pyridoxal 5'-phosphate + 0.000215957 Riboflavin + 0.208977 L-Serine + 0.004201 Sulfate + 0.000215957 5,6,7,8-Tetrahydrofolate + 0.000215957 Thiamine diphosphate + 0.245675 L-Threonine + 0.0550478 L-Tryptophan + 0.133541 L-Tyrosine + 0.0968419 Undecaprenyl-diphospho-N-acetylmuramoyl-(N-acetylglucosamine)-L-ala-D-glu-meso-2,6-diaminopimeloyl-D-ala-D-ala + 0.139553 UTP + 0.409798 L-Valine + 0.000330231 Zinc -> 52.2462 ADP + 52.2462 H+ + 52.242 Phosphate + 0.749462 Diphosphate  (cytosol)

3. Hydroxymethylglutaryl CoA synthase (ir) (HMGCOASi), EC 2.3.3.10
   Acetoacetyl-CoA + Acetyl-CoA + H2O -> CoA + H+ + Hydroxymethylglutaryl CoA  (cytosol)
   Genes: WP_029346435.1

4. Hydroxymethylglutaryl CoA reductase (ir) (HMGCOARi), EC 1.1.1.34
   2 H+ + 2 NADPH + Hydroxymethylglutaryl CoA -> CoA + 2 NADP+ + R Mevalonate  (cytosol)
   Genes: WP_029346437.1

5. Nicotinate phosphoribosyltransferase (NCTPPRT)
   Nicotinate D-ribonucleotide + Diphosphate <-> H+ + Nicotinate + 5-Phospho-alpha-D-ribose 1-diphosphate  (cytosol)
   Genes: WP_075226333.1

6. Phosphoglycerate kinase (PGK_1)
   3-Phospho-D-glyceroyl phosphate + ADP <-> 3-Phospho-D-glycerate + ATP  (cytosol)
   Genes: WP_075226540.1

7. Phosphoglycerate mutase (PGM_1), EC 5.4.2.12
   3-Phospho-D-glycerate <-> D-Glycerate 2-phosphate  (cytosol)

8. SCYSSL (SCYSSL_1)
   2 Reduced glutathione + S-Sulfo-L-cysteine <-> L-Cysteine + Oxidized glutathione + H+ + Sulfite  (cytosol)